Bacteriochlorophyll biosynthesis (light-independent) in Telmatospirillum siberiense

Class: Porphyrin-containing compound metabolism. Proteins placed by automatic annotation (unreviewed entries).

Member: ferredoxin:protochlorophyllide reductase (ATP-dependent) (EC 1.3.7.7). Genes: bchB (CWS72_15340, A0A2N3PTC1), bchN (CWS72_15345, A0A2N3PTC2), bchL (CWS72_15330, A0A2N3PTI2)
  chlorophyllide a + oxidized 2[4Fe-4S]-[ferredoxin] + 2 ADP + 2 phosphate = protochlorophyllide a + reduced 2[4Fe-4S]-[ferredoxin] + 2 ATP + 2 H2O [RHEA:28202]
